# Phytohormone action > salicylic acid > perception and signal transduction > receptor protein (NPR1)

Organism: Dioscorea dumetorum
Source: MapMan bin assignment (PLAZA 5.0)

Genes assigned to this bin (2):
- DDU521G0252
- DDU635G0009

Identifier: 11.8.2.2
Parent bin: Phytohormone action > salicylic acid > perception and signal transduction
